# Virion - Adenovirus - Scomber japonicus (chub mackerel)
KEGG pathway sjo03267
Organism: Scomber japonicus (chub mackerel) (Eukaryotes > Animals > Fishes > other Teleostei)
Projected from a reference pathway through KEGG orthologs, so not all of it need apply to this organism.
Class: Genetic Information Processing > Information processing in viruses

[Genes]
- rca2.1 (128357092): regulator of complement activation group 2 gene 1 isoform X1 [K04007]
- 128359962: T-lymphocyte activation antigen CD80-like [K05413]
- vsig8b (128365035): coxsackievirus and adenovirus receptor [K06788]
- cxadr (128371322): coxsackievirus and adenovirus receptor [K06788]
- vsig8a (128380679): coxsackievirus and adenovirus receptor [K06788]
